Valine, leucine and isoleucine degradation - Elizabethkingia meningoseptica
KEGG pathway emg00280
Organism: Elizabethkingia meningoseptica (Prokaryotes > Bacteria > Bacteroidota > Elizabethkingia)
Projected from a reference pathway through KEGG orthologs, so not all of it need apply to this organism.
Class: Metabolism > Amino acid metabolism

Reactions:
L-Leucine <=> 4-Methyl-2-oxopentanoate. L-Leucine + 2-Oxoglutarate <=> 4-Methyl-2-oxopentanoate + L-Glutamate (R01090, EC 2.6.1.42). Catalysed by branched-chain amino acid aminotransferase: BBD33_12575.
4-Methyl-2-oxopentanoate + Thiamin diphosphate => 3-Methyl-1-hydroxybutyl-ThPP. 4-Methyl-2-oxopentanoate + Thiamin diphosphate <=> 3-Methyl-1-hydroxybutyl-ThPP + CO2 (R07601, EC 1.2.4.4). Catalysed by 2-oxoisovalerate dehydrogenase E1 component: BBD33_09360.
3-Methyl-1-hydroxybutyl-ThPP + Enzyme N6-(lipoyl)lysine <=> [Dihydrolipoyllysine-residue (2-methylpropanoyl)transferase] S-(3-methylbutanoyl)dihydrolipoyllysine + Thiamin diphosphate (R07602, EC 1.2.4.4). Catalysed by 2-oxoisovalerate dehydrogenase E1 component: BBD33_09360.
Enzyme N6-(dihydrolipoyl)lysine => Enzyme N6-(lipoyl)lysine. Enzyme N6-(dihydrolipoyl)lysine + NAD+ <=> Enzyme N6-(lipoyl)lysine + NADH + H+ (R07618, EC 1.8.1.4). Catalysed by dihydrolipoyl dehydrogenase: BBD33_16805, BBD33_10320, BBD33_10820.
3-Methylcrotonyl-CoA => 3-Methylglutaconyl-CoA. ATP + 3-Methylcrotonyl-CoA + HCO3- <=> ADP + Orthophosphate + 3-Methylglutaconyl-CoA (R04138, EC 6.4.1.4). Catalysed by 3-methylcrotonyl-CoA carboxylase beta subunit: BBD33_01575.
(S)-3-Hydroxy-3-methylglutaryl-CoA => Acetoacetate. (S)-3-Hydroxy-3-methylglutaryl-CoA <=> Acetyl-CoA + Acetoacetate (R01360, EC 4.1.3.4). Catalysed by hydroxymethylglutaryl-CoA lyase: BBD33_02685.
3-Methyl-2-oxobutanoic acid + Thiamin diphosphate => 2-Methyl-1-hydroxypropyl-ThPP. 3-Methyl-2-oxobutanoic acid + Thiamin diphosphate <=> 2-Methyl-1-hydroxypropyl-ThPP + CO2 (R07599, EC 1.2.4.4). Catalysed by 2-oxoisovalerate dehydrogenase E1 component: BBD33_09360.
2-Methyl-1-hydroxypropyl-ThPP + Enzyme N6-(lipoyl)lysine <=> [Dihydrolipoyllysine-residue (2-methylpropanoyl)transferase] S-(2-methylpropanoyl)dihydrolipoyllysine + Thiamin diphosphate (R07600, EC 1.2.4.4). Catalysed by 2-oxoisovalerate dehydrogenase E1 component: BBD33_09360.
(S)-3-Methyl-2-oxopentanoic acid + Thiamin diphosphate => 2-Methyl-1-hydroxybutyl-ThPP. (S)-3-Methyl-2-oxopentanoic acid + Thiamin diphosphate <=> 2-Methyl-1-hydroxybutyl-ThPP + CO2 (R07603, EC 1.2.4.4). Catalysed by 2-oxoisovalerate dehydrogenase E1 component: BBD33_09360.
Enzyme N6-(lipoyl)lysine + 2-Methyl-1-hydroxybutyl-ThPP => [Dihydrolipoyllysine-residue (2-methylpropanoyl)transferase] S-(2-methylbutanoyl)dihydrolipoyllysine + Thiamin diphosphate. 2-Methyl-1-hydroxybutyl-ThPP + Enzyme N6-(lipoyl)lysine <=> [Dihydrolipoyllysine-residue (2-methylpropanoyl)transferase] S-(2-methylbutanoyl)dihydrolipoyllysine + Thiamin diphosphate (R07604, EC 1.2.4.4). Catalysed by 2-oxoisovalerate dehydrogenase E1 component: BBD33_09360.
(2S,3S)-3-Hydroxy-2-methylbutanoyl-CoA <=> 2-Methylacetoacetyl-CoA. (2S,3S)-3-Hydroxy-2-methylbutanoyl-CoA + NAD+ <=> 2-Methylacetoacetyl-CoA + NADH + H+ (R04203, EC 1.1.1.35). Catalysed by 3-hydroxyacyl-CoA dehydrogenase: BBD33_17015.
2-Methylacetoacetyl-CoA => Propanoyl-CoA + Acetyl-CoA. Propanoyl-CoA + Acetyl-CoA <=> CoA + 2-Methylacetoacetyl-CoA (R00927, EC 2.3.1.16). Catalysed by acetyl-CoA acyltransferase: BBD33_11800.
Acetyl-CoA <=> Acetoacetyl-CoA. 2 Acetyl-CoA <=> CoA + Acetoacetyl-CoA (R00238, EC 2.3.1.16, 2.3.1.9). Catalysed by acetyl-CoA C-acetyltransferase: BBD33_16800, BBD33_16810, BBD33_11645; acetyl-CoA acyltransferase: BBD33_11800.
Acetyl-CoA + Acetoacetyl-CoA => (S)-3-Hydroxy-3-methylglutaryl-CoA. (S)-3-Hydroxy-3-methylglutaryl-CoA + CoA <=> Acetyl-CoA + H2O + Acetoacetyl-CoA (R01978, EC 2.3.3.10). Catalysed by hydroxymethylglutaryl-CoA synthase: BBD33_07560.
Acetoacetate <=> Acetoacetyl-CoA. Succinyl-CoA + Acetoacetate <=> Succinate + Acetoacetyl-CoA (R00410, EC 2.8.3.5). Catalysed by 3-oxoacid CoA-transferase subunit A: BBD33_12605; 3-oxoacid CoA-transferase subunit B: BBD33_12610.
L-Valine <=> 3-Methyl-2-oxobutanoic acid. L-Valine + 2-Oxoglutarate <=> 3-Methyl-2-oxobutanoic acid + L-Glutamate (R01214, EC 2.6.1.42). Catalysed by branched-chain amino acid aminotransferase: BBD33_12575.
L-Isoleucine <=> (S)-3-Methyl-2-oxopentanoic acid. L-Isoleucine + 2-Oxoglutarate <=> (S)-3-Methyl-2-oxopentanoic acid + L-Glutamate (R02199, EC 2.6.1.42). Catalysed by branched-chain amino acid aminotransferase: BBD33_12575.
